Organism: Methylobacterium nonmethylotrophicum. Proteins placed by automatic annotation (unreviewed entries).

Sub-pathway: FMN from riboflavin (ATP route)
Step 1 of 1: riboflavin kinase (EC 2.7.1.26); FAD synthase (EC 2.7.7.2). Genes: EU555_24320 (A0A4Z0NKP6)
  riboflavin + ATP = FMN + ADP + H(+) [RHEA:14357]
  FMN + ATP + H(+) = FAD + diphosphate [RHEA:17237]

Pathway: FMN biosynthesis (cofactor biosynthesis) in Methylobacterium nonmethylotrophicum.
